Organism: Georgenia muralis. Proteins placed by automatic annotation (unreviewed entries).

Sub-pathway: (S)-allantoin from urate
Step 1 of 3: factor independent urate hydroxylase (EC 1.7.3.3). Genes: EDD32_0121 (A0A3N5A1E7)
  urate + O2 + H2O = 5-hydroxyisourate + H2O2 [RHEA:21368]

Pathway: urate degradation (purine metabolism) in Georgenia muralis.
